7,8-dihydroneopterin triphosphate biosynthesis in Physcomitrium patens

Class: Cofactor biosynthesis. Proteins placed by automatic annotation (unreviewed entries).

Other members. Genes: LOC112288936 (A0A2K1JW72), LOC112285200 (A0A2K1KAY2)
